Riboflavin metabolism in Methylocystis hirsuta
Subsystem of Methylocystis_hirsuta (SergioBordel/ModelsMethanotrophs), a genome-scale metabolic model of Methylocystis hirsuta. It holds 9 reactions and 3 genes.
The model file names no subsystems; reactions are grouped by the subsystem or pathway that their identifiers have in BiGG, VMH, KEGG or MetaCyc, so a group may be only a fragment of its pathway.

- D-Ribulose5-phosphate -> Formate + H+ + 3-4-dihydroxy-2-butanone4-phosphate in the cytosol_0. D ribulose 5 phosphate formate lyase L 3 4 dihydroxybutan 2 one 4 phosphate forming (EC 4.1.99.12), encoded by 369798.4.peg.1298.
- 4--1-D-Ribitylamino-5-aminouracil + 3-4-dihydroxy-2-butanone4-phosphate <-> 2 H2O + Phosphate + H+ + 6-7-Dimethyl-8--1-D-ribityllumazine in the cytosol_0. 5 amino 6 D ribitylaminouracil butanedionetransferase (EC 2.5.1.78), encoded by 369798.4.peg.2362.
- H+ + 2 6-7-Dimethyl-8--1-D-ribityllumazine -> Riboflavin + 4--1-D-Ribitylamino-5-aminouracil in the cytosol_0. 6 7 Dimethyl 8 1 D ribityllumazine 6 7 dimethyl 8 1 D ribityllumazine 2 3 butanediyltransferase (EC 2.5.1.9), no gene assigned.
- ATP + Riboflavin <-> ADP + FMN + H+ in the cytosol_0. ATP:riboflavin 5'-phosphotransferase (EC 2.7.1.26), no gene assigned.
- ATP + FMN -> PPi + FAD in the cytosol_0. ATP:FMN adenylyltransferase (EC 2.7.7.2), no gene assigned.
- 3 H2O + GTP -> PPi + Formate + 3 H+ + 2,5-Diamino-6-(5'-phosphoribosylamino)-4-pyrimidineone in the cytosol_0. GTP 7 8 8 9 dihydrolase diphosphate forming (EC 3.5.4.25), encoded by 369798.4.peg.1298.
- H2O + H+ + 2,5-Diamino-6-(5'-phosphoribosylamino)-4-pyrimidineone -> NH3 + 5-Amino-6--5-phosphoribosylaminouracil in the cytosol_0. 2 5 Diamino 6 hydroxy 4 5 phosphoribosylamino pyrimidine 2 aminohydrolase (EC 3.5.4.26), no gene assigned.
- NADP + 5-Amino-6--5-phosphoribitylaminouracil <-> NADPH + H+ + 5-Amino-6--5-phosphoribosylaminouracil in the cytosol_0. 5-amino-6-(5-phosphoribitylamino)uracil:NADP+ 1'-oxidoreductase (EC 1.1.1.193), encoded by 369798.4.peg.2360.
- H2O + 5-Amino-6--5-phosphoribitylaminouracil -> Phosphate + 4--1-D-Ribitylamino-5-aminouracil in the cytosol_0. pyrimidine phosphatase (EC 3.1.3.-, 3.1.3.104), no gene assigned.

Genes: 369798.4.peg.1298, 369798.4.peg.2362, 369798.4.peg.2360